Nitrate reduction (assimilation) in Streptomyces hawaiiensis

Class: Nitrogen metabolism. Proteins placed by automatic annotation (unreviewed entries).

Member: assimilatory sulfite reductase (ferredoxin) (EC 1.8.7.1). Genes: CEB94_13400 (A0A6G5RDB2)
  hydrogen sulfide + 6 oxidized [2Fe-2S]-[ferredoxin] + 3 H2O = sulfite + 6 reduced [2Fe-2S]-[ferredoxin] + 7 H(+) [RHEA:23132]
